A KEGG organism pathway
Organism: Saliniradius amylolyticus (Prokaryotes > Bacteria > other Gammaproteobacteria > Saliniradius)
Genes are placed on KEGG's reference pathway by orthology. The organism may not use every step.

## Reaction sequence 1 (genes listed for only part of it)
1. GTP => Formamidopyrimidine nucleoside triphosphate. GTP + H2O <=> Formamidopyrimidine nucleoside triphosphate (R00428, EC 3.5.4.16). Catalysed by GTP cyclohydrolase IA: gch1 (HMF8227_02713).
2. Formamidopyrimidine nucleoside triphosphate => 2,5-Diaminopyrimidine nucleoside triphosphate. Formamidopyrimidine nucleoside triphosphate + H2O <=> 2,5-Diaminopyrimidine nucleoside triphosphate + Formate (R05046, EC 3.5.4.16). Catalysed by GTP cyclohydrolase IA: gch1.
3. 2,5-Diaminopyrimidine nucleoside triphosphate <=> 2,5-Diamino-6-(5'-triphosphoryl-3',4'-trihydroxy-2'-oxopentyl)-amino-4-oxopyrimidine (R05048, EC 3.5.4.16). Catalysed by GTP cyclohydrolase IA: gch1.
4. 2,5-Diamino-6-(5'-triphosphoryl-3',4'-trihydroxy-2'-oxopentyl)-amino-4-oxopyrimidine => 7,8-Dihydroneopterin 3'-triphosphate. 7,8-Dihydroneopterin 3'-triphosphate + H2O <=> 2,5-Diamino-6-(5'-triphosphoryl-3',4'-trihydroxy-2'-oxopentyl)-amino-4-oxopyrimidine (R04639, EC 3.5.4.16). Catalysed by GTP cyclohydrolase IA: gch1.
5. 7,8-Dihydroneopterin 3'-triphosphate => Dihydroneopterin phosphate. 7,8-Dihydroneopterin 3'-triphosphate + H2O <=> Dihydroneopterin phosphate + Diphosphate (R04638, EC 3.6.1.67). Catalysed by dihydroneopterin triphosphate diphosphatase: nudB (HMF8227_01858).
6. Dihydroneopterin phosphate => 7,8-Dihydroneopterin. Reaction R04621. No gene is listed for this step.
  Alternative to steps 5-6: 7,8-Dihydroneopterin 3'-triphosphate => 7,8-Dihydroneopterin. 7,8-Dihydroneopterin 3'-triphosphate + 3 H2O <=> 7,8-Dihydroneopterin + 3 Orthophosphate (R04620, EC 3.1.3.1). Catalysed by alkaline phosphatase: phoA (HMF8227_01088).
7. 7,8-Dihydroneopterin => 6-(Hydroxymethyl)-7,8-dihydropterin. 7,8-Dihydroneopterin <=> Glycolaldehyde + 6-(Hydroxymethyl)-7,8-dihydropterin (R03504, EC 4.1.2.25). Catalysed by 7,8-dihydroneopterin aldolase/epimerase/oxygenase: folB (HMF8227_00601).
8. 6-(Hydroxymethyl)-7,8-dihydropterin => 6-Hydroxymethyl-7,8-dihydropterin diphosphate. ATP + 6-(Hydroxymethyl)-7,8-dihydropterin <=> AMP + 6-Hydroxymethyl-7,8-dihydropterin diphosphate (R03503, EC 2.7.6.3). Catalysed by 2-amino-4-hydroxy-6-hydroxymethyldihydropteridine diphosphokinase: folK (HMF8227_00361), HMF8227_00602.
9. From the product of step 7: 6-(Hydroxymethyl)-7,8-dihydropterin => Dihydropteroate. 6-(Hydroxymethyl)-7,8-dihydropterin + 4-Aminobenzoate <=> Dihydropteroate + H2O (R03066, EC 2.5.1.15). Catalysed by dihydropteroate synthase: folP (HMF8227_01031).
10. From the product of step 8: 6-Hydroxymethyl-7,8-dihydropterin diphosphate => Dihydropteroate. 6-Hydroxymethyl-7,8-dihydropterin diphosphate + 4-Aminobenzoate <=> Diphosphate + Dihydropteroate (R03067, EC 2.5.1.15). Catalysed by dihydropteroate synthase: folP.
11. Dihydropteroate => Dihydrofolate. ATP + Dihydropteroate + L-Glutamate <=> ADP + Orthophosphate + Dihydrofolate (R02237, EC 6.3.2.12, 6.3.2.17). Catalysed by dihydrofolate synthase / folylpolyglutamate synthase: folC (HMF8227_01950).
12. Dihydrofolate <=> Tetrahydrofolate. Tetrahydrofolate + NAD+ <=> Dihydrofolate + NADH + H+ (R00936, EC 1.5.1.3). Catalysed by dihydrofolate reductase: folA (HMF8227_00443); dihydromonapterin reductase / dihydrofolate reductase: folM (HMF8227_00510). Alternatively: Tetrahydrofolate + NADP+ <=> Dihydrofolate + NADPH + H+ (R00939, EC 1.5.1.3). Catalysed by dihydrofolate reductase: folA; dihydromonapterin reductase / dihydrofolate reductase: folM.

## Reaction sequence 2 (genes listed for only part of it)
1. GTP => Formamidopyrimidine nucleoside triphosphate. Reaction R00428 (gch1), as in step 1 of reaction sequence 1.
2. Formamidopyrimidine nucleoside triphosphate => 2,5-Diaminopyrimidine nucleoside triphosphate. Reaction R05046 (gch1), as in step 2 of reaction sequence 1.
3. 2,5-Diaminopyrimidine nucleoside triphosphate => 2,5-Diamino-6-(5'-triphosphoryl-3',4'-trihydroxy-2'-oxopentyl)-amino-4-oxopyrimidine. Reaction R05048 (gch1), as in step 3 of reaction sequence 1.
4. 2,5-Diamino-6-(5'-triphosphoryl-3',4'-trihydroxy-2'-oxopentyl)-amino-4-oxopyrimidine => 7,8-Dihydroneopterin 3'-triphosphate. Reaction R04639 (gch1), as in step 4 of reaction sequence 1.
5. 7,8-Dihydroneopterin 3'-triphosphate => 6-Carboxy-5,6,7,8-tetrahydropterin. Reaction R09959. No gene is listed for this step.
6. 6-Carboxy-5,6,7,8-tetrahydropterin => 7-Carboxy-7-carbaguanine. 6-Carboxy-5,6,7,8-tetrahydropterin <=> 7-Carboxy-7-carbaguanine + Ammonia (R10002, EC 4.3.99.3). Catalysed by 7-carboxy-7-deazaguanine synthase: queE (HMF8227_00950).
7. 7-Carboxy-7-carbaguanine => 7-Cyano-7-carbaguanine. 2 ATP + Ammonia + 7-Carboxy-7-carbaguanine <=> 2 AMP + 2 Diphosphate + 7-Cyano-7-carbaguanine (R09978, EC 6.3.4.20). Catalysed by 7-cyano-7-deazaguanine synthase: queC (HMF8227_00949).
8. 7-Cyano-7-carbaguanine => 7-Aminomethyl-7-carbaguanine. 7-Aminomethyl-7-carbaguanine + 2 NADP+ <=> 7-Cyano-7-carbaguanine + 2 NADPH + 2 H+ (R07605, EC 1.7.1.13). Catalysed by 7-cyano-7-deazaguanine reductase: queF (HMF8227_02169).

## Further reactions
  GTP => 2,5-Diamino-6-(5-phospho-D-ribosylamino)pyrimidin-4(3H)-one. GTP + 4 H2O <=> Formate + 2,5-Diamino-6-(5-phospho-D-ribosylamino)pyrimidin-4(3H)-one + 2 Orthophosphate (R00425, EC 3.5.4.25). Catalysed by GTP cyclohydrolase II: ribA (HMF8227_02910); 3,4-dihydroxy 2-butanone 4-phosphate synthase / GTP cyclohydrolase II: HMF8227_00927.
  7,8-Dihydroneopterin 3'-triphosphate <=> 7,8-Dihydromonapterin 3'-triphosphate (R11082, EC 5.1.99.7). Catalysed by D-erythro-7,8-dihydroneopterin triphosphate epimerase: folX (HMF8227_01222).
  7,8-Dihydroneopterin => 7,8-Dihydroxanthopterin. 7,8-Dihydroneopterin + Oxygen <=> 7,8-Dihydroxanthopterin + Formate + Glycolaldehyde (R11037, EC 1.13.11.81). Catalysed by 7,8-dihydroneopterin aldolase/epimerase/oxygenase: folB.
  7,8-Dihydroneopterin <=> 7,8-Dihydromonapterin (R11073, EC 5.1.99.8). Catalysed by 7,8-dihydroneopterin aldolase/epimerase/oxygenase: folB.
  7,8-Dihydromonapterin => 5,6,7,8-Tetrahydromonapterin. 5,6,7,8-Tetrahydromonapterin + NADP+ <=> 7,8-Dihydromonapterin + NADPH + H+ (R11019, EC 1.5.1.50). Catalysed by dihydromonapterin reductase / dihydrofolate reductase: folM.
  Dihydrofolate <=> Folate. Dihydrofolate + NAD+ <=> Folate + NADH + H+ (R02235, EC 1.5.1.3). Catalysed by dihydrofolate reductase: folA.
  Folate => Tetrahydrofolate. Tetrahydrofolate + 2 NAD+ <=> Folate + 2 NADH + 2 H+ (R00937, EC 1.5.1.3). Catalysed by dihydrofolate reductase: folA.
  Tetrahydrofolate <=> THF-L-glutamate. ATP + Tetrahydrofolate + L-Glutamate <=> ADP + Orthophosphate + THF-L-glutamate (R00942, EC 6.3.2.17). Catalysed by dihydrofolate synthase / folylpolyglutamate synthase: folC.
  Folate => Tetrahydrofolate. Tetrahydrofolate + 2 NADP+ <=> Folate + 2 NADPH + 2 H+ (R00940, EC 1.5.1.3). Catalysed by dihydrofolate reductase: folA.
  Dihydrofolate <=> Folate. Dihydrofolate + NADP+ <=> Folate + NADPH + H+ (R02236, EC 1.5.1.3). Catalysed by dihydrofolate reductase: folA.
  Tetrahydrobiopterin => 4a-Hydroxytetrahydrobiopterin. L-Phenylalanine + Tetrahydrobiopterin + Oxygen <=> L-Tyrosine + 4a-Hydroxytetrahydrobiopterin (R07211, EC 1.14.16.1). Catalysed by phenylalanine-4-hydroxylase: phhA (HMF8227_00842).
  4a-Hydroxytetrahydrobiopterin => Dihydrobiopterin. 4a-Hydroxytetrahydrobiopterin <=> Dihydrobiopterin + H2O (R04734, EC 4.2.1.96). Catalysed by 4a-hydroxytetrahydrobiopterin dehydratase: pcbD (HMF8227_00843).
  7,8-Dihydrobiopterin => Tetrahydrobiopterin. Tetrahydrobiopterin + NADP+ <=> 7,8-Dihydrobiopterin + NADPH + H+ (R11765, EC 1.5.1.3, 1.5.1.33). Catalysed by dihydrofolate reductase: folA; pteridine reductase: ptr1 (HMF8227_01346).
  Chorismate => 4-Amino-4-deoxychorismate. Chorismate + L-Glutamine <=> 4-Amino-4-deoxychorismate + L-Glutamate (R01716, EC 2.6.1.85). Catalysed by para-aminobenzoate synthetase component II: pabA (HMF8227_02722); para-aminobenzoate synthetase component I: pabB (HMF8227_01782).
  4-Amino-4-deoxychorismate => 4-Aminobenzoate. 4-Amino-4-deoxychorismate <=> 4-Aminobenzoate + Pyruvate (R05553, EC 4.1.3.38). Catalysed by 4-amino-4-deoxychorismate lyase: pabC (HMF8227_01547).
  Biopterin => Tetrahydrobiopterin. Tetrahydrobiopterin + 2 NADP+ <=> Biopterin + 2 NADPH + 2 H+ (R01812, EC 1.5.1.33). Catalysed by pteridine reductase: ptr1.
  Biopterin => 7,8-Dihydrobiopterin. 7,8-Dihydrobiopterin + NADP+ <=> Biopterin + NADPH + H+ (R12644, EC 1.5.1.33). Catalysed by pteridine reductase: ptr1.
  THF-polyglutamate <=> THF-polyglutamate. ATP + THF-polyglutamate(n) + L-Glutamate <=> ADP + Orthophosphate + THF-polyglutamate(n+1) (R04241, EC 6.3.2.17). Catalysed by dihydrofolate synthase / folylpolyglutamate synthase: folC.

This pathway is Folate biosynthesis - Saliniradius amylolyticus.
KEGG pathway salh00790
Class: Metabolism > Metabolism of cofactors and vitamins

## Modules complete in this genome
  Tetrahydrofolate biosynthesis, GTP => THF (M00126)
